Riboflavin biosynthesis in Streptomyces nymphaeiformis

Class: Cofactor biosynthesis. Proteins placed by automatic annotation (unreviewed entries).

Sub-pathway: 2-hydroxy-3-oxobutyl phosphate from D-ribulose 5-phosphate
Step 1 of 1: 3,4-dihydroxy-2-butanone-4-phosphate synthase (EC 4.1.99.12); GTP cyclohydrolase II (EC 3.5.4.25). Genes: ribBA (GGE06_006686, A0A7W7U683)
  D-ribulose 5-phosphate = (2S)-2-hydroxy-3-oxobutyl phosphate + formate + H(+) [RHEA:18457]
  GTP + 4 H2O = 2,5-diamino-6-hydroxy-4-(5-phosphoribosylamino)-pyrimidine + formate + 2 phosphate + 3 H(+) [RHEA:23704]

Sub-pathway: 5-amino-6-(D-ribitylamino)uracil from GTP
Step 2 of 4: diaminohydroxyphosphoribosylaminopyrimidine deaminase (EC 3.5.4.26); 5-amino-6-(5-phosphoribosylamino)uracil reductase (EC 1.1.1.193). Genes: GGE06_006683 (A0A7W7U672)
  2,5-diamino-6-hydroxy-4-(5-phosphoribosylamino)-pyrimidine + H2O + H(+) = 5-amino-6-(5-phospho-D-ribosylamino)uracil + NH4(+) [RHEA:21868]
  5-amino-6-(5-phospho-D-ribitylamino)uracil + NADP(+) = 5-amino-6-(5-phospho-D-ribosylamino)uracil + NADPH + H(+) [RHEA:17845]

Sub-pathway: riboflavin from 2-hydroxy-3-oxobutyl phosphate and 5-amino-6-(D-ribitylamino)uracil
Step 1 of 2: 6,7-dimethyl-8-ribityllumazine synthase (EC 2.5.1.78). Genes: ribH (GGE06_006687, A0A7W7U689)
  (2S)-2-hydroxy-3-oxobutyl phosphate + 5-amino-6-(D-ribitylamino)uracil = 6,7-dimethyl-8-(1-D-ribityl)lumazine + phosphate + 2 H2O + H(+) [RHEA:26152]
